# Basal cell carcinoma - Hyaena hyaena (striped hyena)
KEGG pathway hhv05217
Organism: Hyaena hyaena (striped hyena) (Eukaryotes > Animals > Mammals > Carnivora)
Projected from a reference pathway through KEGG orthologs, so not all of it need apply to this organism.
Class: Human Diseases > Cancer: specific types

Interactions and regulation (reference wiring, genes placed by orthology)
SHH inhibits PTCH1.
TP53 has lost its interaction with CDKN1A, GADD45A/GADD45G/GADD45B, BAX, BAK1, DDB2 and POLK.
SMO activates SUFU.
SUFU has lost its interaction with GLI1/GLI2/GLI3.
GLI1/GLI2/GLI3 induces expression of BMP2/BMP4, HHIP, GLI1, PTCH1/PTCH2 and WNT2 group (WNT2, WNT2B, WNT3A, WNT3, WNT4, WNT5B, WNT5A, WNT6, WNT7B, WNT7A, WNT8A, WNT8B, WNT9A, WNT9B, WNT10B, WNT10A, WNT11, WNT16, WNT1).
WNT2 group activates FZD2 group (FZD2, FZD3, FZD4, FZD8, FZD5, FZD6, FZD1, FZD7, FZD9, FZD10).
FZD2 group activates DVL2/DVL3/DVL1.
DVL2/DVL3/DVL1 inhibits GSK3B.
GSK3B inhibits CTNNB1.
CTNNB1 activates TCF7 group (TCF7, TCF7L1, TCF7L2, LEF1).
KIF7 binds SUFU.

Genes
WNT2 (120224618): protein Wnt-2 [K00182]
WNT2B (120247131): protein Wnt-2b [K00182]
WNT3A (120222424): protein Wnt-3a [K00312]
WNT3 (120244272): proto-oncogene Wnt-3 [K00312]
WNT4 (120232996): protein Wnt-4 isoform X1 [K00408]
WNT5B (120234450): protein Wnt-5b [K00444]
WNT5A (120248968): protein Wnt-5a isoform X1 [K00444]
WNT6 (120232462): protein Wnt-6 [K00445]
WNT7B (120235209): protein Wnt-7b isoform X1 [K00572]
WNT7A (120247152): protein Wnt-7a [K00572]
WNT8A (120220758): LOW QUALITY PROTEIN: protein Wnt-8a [K00714]
WNT8B (120243200): protein Wnt-8b [K00714]
WNT9A (120222452): protein Wnt-9a [K01064]
WNT9B (120244261): protein Wnt-9b [K01064]
WNT10B (120223019): protein Wnt-10b [K01357]
WNT10A (120232455): protein Wnt-10a [K01357]
WNT11 (120229583): protein Wnt-11 [K01384]
WNT16 (120224601): protein Wnt-16 [K01558]
APC (120236758): adenomatous polyposis coli protein isoform X1 [K02085]
APC2 (120242387): adenomatous polyposis coli protein 2 isoform X1 [K02085]
CTNNB1 (120230647): catenin beta-1 [K02105]
AXIN1 (120225169): axin-1 isoform X1 [K02157]
BAX (120243716): apoptosis regulator BAX isoform X1 [K02159]
FZD2 (120222268): frizzled-2 [K02235]
FZD3 (120220149): frizzled-3 isoform X1 [K02329]
DVL2 (120231441): segment polarity protein dishevelled homolog DVL-2 isoform X1 [K02353]
DVL3 (120238099): segment polarity protein dishevelled homolog DVL-3 [K02353]
DVL1 (120242533): segment polarity protein dishevelled homolog DVL-1 isoform X1 [K02353]
FZD4 (120246706): frizzled-4 [K02354]
FZD8 (120225614): frizzled-8 [K02375]
FZD5 (120237396): frizzled-5 [K02375]
FZD6 (120232875): frizzled-6 isoform X1 [K02376]
FZD1 (120243796): frizzled-1 [K02432]
FZD7 (120248935): frizzled-7 isoform X1 [K02432]
TCF7 (120238500): transcription factor 7 isoform X1 [K02620]
FZD9 (120239316): frizzled-9 [K02842]
FZD10 (120243450): frizzled-10 [K02842]
GSK3B (120242922): glycogen synthase kinase-3 beta isoform X1 [K03083; EC 2.7.11.26]
WNT1 (120223020): proto-oncogene Wnt-1 [K03209]
POLK (120240722): DNA polymerase kappa isoform X1 [K03511; EC 2.7.7.7]
AXIN2 (120234189): axin-2 [K04385]
GADD45A (120232638): growth arrest and DNA damage-inducible protein GADD45 alpha [K04402]
GADD45G (120237943): growth arrest and DNA damage-inducible protein GADD45 gamma [K04402]
GADD45B (120242325): growth arrest and DNA damage-inducible protein GADD45 beta [K04402]
TP53 (120231386): cellular tumor antigen p53 isoform X1 [K04451]
TCF7L1 (120220478): transcription factor 7-like 1 isoform X1 [K04490]
TCF7L2 (120235337): transcription factor 7-like 2 isoform X1 [K04491]
LEF1 (120236146): lymphoid enhancer-binding factor 1 isoform X1 [K04492]
BMP4 (120237282): bone morphogenetic protein 4 isoform X1 [K04662]
PTCH1 (120240837): protein patched homolog 1 isoform X1 [K06225]
SMO (120239637): smoothened homolog isoform X1 [K06226]
SUFU (120239603): suppressor of fused homolog isoform X1 [K06229]
GLI3 (120235601): transcriptional activator GLI3 [K06230]
HHIP (120226054): hedgehog-interacting protein [K06231]
CDKN1A (120233834): cyclin-dependent kinase inhibitor 1 [K06625]
DDB2 (120228475): DNA damage-binding protein 2 isoform X1 [K10140]
PTCH2 (120236056): protein patched homolog 2 [K11101]
SHH (120230892): sonic hedgehog protein isoform X1 [K11988]
BAK1 (120238211): bcl-2 homologous antagonist/killer isoform X1 [K14021]
GLI1 (120248018): zinc finger protein GLI1 [K16797]
GLI2 (120233573): zinc finger protein GLI2 isoform X1 [K16798]
KIF7 (120219786): LOW QUALITY PROTEIN: kinesin-like protein KIF7 [K18806]
BMP2 (120226397): bone morphogenetic protein 2 [K21283]
